Organism: Physcomitrium patens
Source: MapMan bin assignment (MapMan 3, cosmoss V1.6)

Genes assigned to this bin (6):
Pp1s212_44V6.1, Pp1s42_255V6.1, Pp1s58_117V6.1, Pp1s79_140V6.1, Pp1s81_196V6.1, Pp1s93_131V6.1

MapMan bin: N-metabolism > ammonia metabolism > glutamate synthase > ferredoxin dependent
Identifier: 12.2.1.1
Parent bin: N-metabolism > ammonia metabolism > glutamate synthase
